A KEGG organism pathway
Organism: Streptobacillus moniliformis (Prokaryotes > Bacteria > Fusobacteriota > Streptobacillus)
Genes are placed on KEGG's reference pathway by orthology. The organism may not use every step.
Only part of this genome's gene assignments is listed here.

Reactions
Carbamoyl phosphate => Carbamate. ATP + Carbamate <=> ADP + Carbamoyl phosphate (R01395, EC 2.7.2.2). Catalysed by carbamate kinase: Smon_0183.
Ammonia => L-Glutamine. ATP + L-Glutamate + Ammonia <=> ADP + Orthophosphate + L-Glutamine (R00253, EC 6.3.1.2). Catalysed by glutamine synthetase: Smon_0752.

This pathway is Nitrogen metabolism - Streptobacillus moniliformis.
KEGG pathway smf00910
Class: Metabolism > Energy metabolism
